# Cellular respiration > tricarboxylic acid cycle

Organism: Solanum tuberosum
Source: MapMan bin assignment (Mercator4 v7, UniTato)

2 > 3 > 4 (6):
Soltu.DM.04G007330 Soltu.DM.12G021570 Soltu.DM.12G001860 Soltu.DM.07G026480 Soltu.DM.05G023290 Soltu.DM.05G025210

2 > 3 > 1 (1):
Soltu.DM.01G028520

2 > 3 > 2 (3):
Soltu.DM.12G023250, Soltu.DM.07G026310, Soltu.DM.07G017750

2 > 3 > 3 (4):
- Soltu.DM.02G000510
- Soltu.DM.02G022860
- Soltu.DM.08G023870
- Soltu.DM.10G018070

Cellular respiration > tricarboxylic acid cycle > succinyl-CoA ligase heterodimer (3):
- Soltu.DM.01G003320
- Soltu.DM.02G000940
- Soltu.DM.06G034180

Cellular respiration > tricarboxylic acid cycle > succinate dehydrogenase complex (18):
Soltu.DM.06G028710 Soltu.DM.04G021510 Soltu.DM.02G027980 Soltu.DM.03G022630 Soltu.DM.01G036200 Soltu.DM.04G034030 Soltu.DM.02G025210 Sotub01g024490 Soltu.DM.11G024650 Soltu.DM.03G032370 Soltu.DM.04G021520 Soltu.DM.02G033740 Soltu.DM.06G029290 PGSC0003DMG402008334 Sotub09g006230 LOC102600461 Sotub03g018920 Soltu.DM.12G005620

2 > 3 > 7 (1):
Soltu.DM.09G023760

Cellular respiration > tricarboxylic acid cycle > NAD-dependent malate dehydrogenase *(mMDH1/2) (2):
- Soltu.DM.12G030010
- Soltu.DM.07G023810

2 > 3 > 9 (2):
Soltu.DM.01G033110 Soltu.DM.08G005300

2 > 3 > 10 (1):
Soltu.DM.01G021490

Identifier: 2.3
Parent bin: Cellular respiration
Child terms with annotated genes: 2 > 3 > 4 (6); 2 > 3 > 1 (1); 2 > 3 > 2 (3); 2 > 3 > 3 (4); Cellular respiration > tricarboxylic acid cycle > succinyl-CoA ligase heterodimer (3); Cellular respiration > tricarboxylic acid cycle > succinate dehydrogenase complex (18); 2 > 3 > 7 (1); Cellular respiration > tricarboxylic acid cycle > NAD-dependent malate dehydrogenase *(mMDH1/2) (2); 2 > 3 > 9 (2); 2 > 3 > 10 (1)
